Tryptophan metabolism in Corynebacteriumruchotii NCTC10254
Subsystem of AGORA2 Corynebacteriumruchotii NCTC10254, a genome-scale metabolic model of Corynebacteriumruchotii NCTC10254, version 2.01. It holds 8 reactions and 8 genes.
Reactions are grouped by the subsystem they have in other AGORA2 strains.

reaction | equation | compartment | EC | gene rule | PMID
anthranilate synthase | chorismate + L-glutamine -> anthranilate + L-glutamate + H+ + Pyruvate | cytoplasm | 4.1.3.27 | DR045_RS04235 and DR045_RS04240 | -
anthranilate phosphoribosyltransferase | anthranilate + 5-Phospho-alpha-D-ribose 1-diphosphate -> Diphosphate + N-(5-Phospho-D-ribosyl)anthranilate | cytoplasm | 2.4.2.18 | DR045_RS04230 | -
phosphoribosylanthranilate isomerase | N-(5-Phospho-D-ribosyl)anthranilate <-> 1-(2-Carboxyphenylamino)-1-deoxy-D-ribulose 5-phosphate | cytoplasm | 5.3.1.24 | DR045_RS04225 | -
indole-3-glycerol-phosphate synthase | 1-(2-Carboxyphenylamino)-1-deoxy-D-ribulose 5-phosphate + H+ -> C-(3-Indolyl)-glycerol 3-phosphate + CO2 + H2O | cytoplasm | 4.1.1.48 | DR045_RS04225 or DR045_RS05210 | -
tryptophan synthase (indoleglycerol phosphate) | C-(3-Indolyl)-glycerol 3-phosphate + L-serine -> Glyceraldehyde 3-phosphate + H2O + L-tryptophan | cytoplasm | 4.2.1.20 | DR045_RS04215 and (DR045_RS04245 or DR045_RS04220) | -
(1S,2R)-1-C-(indol-3-yl)glycerol 3-phosphate | C-(3-Indolyl)-glycerol 3-phosphate <-> Glyceraldehyde 3-phosphate + Indole | cytoplasm | 4.2.1.20 | DR045_RS04215 and (DR045_RS04220 or DR045_RS04245) | -
tryptophan synthase (indole) | Indole + L-serine -> H2O + L-tryptophan | cytoplasm | 4.2.1.122, 4.2.1.20 | (DR045_RS04245 or DR045_RS04220) and DR045_RS04215 | -
anthranilate synthase 2 | chorismate + Ammonium -> anthranilate + H2O + H+ + Pyruvate | cytoplasm | 4.1.3.27 | DR045_RS04240 and DR045_RS04235 | -